(R)-mevalonate biosynthesis in Syncephalastrum racemosum

Class: Metabolic intermediate biosynthesis. Proteins placed by automatic annotation (unreviewed entries).

Sub-pathway: (R)-mevalonate from acetyl-CoA
Step 3 of 3: hydroxymethylglutaryl-CoA reductase (NADPH) (EC 1.1.1.34). Genes: BCR43DRAFT_472592 (A0A1X2HEV6), BCR43DRAFT_470415 (A0A1X2HQI3)
  (R)-mevalonate + 2 NADP(+) + CoA = (3S)-3-hydroxy-3-methylglutaryl-CoA + 2 NADPH + 2 H(+) [RHEA:15989]
